PI-3K cascade:FGFR4

Organism: Canis familiaris
Source: Reactome R-CFA-5654720

Inferred computationally, by protein orthology, from the curated human pathway; names of forms and residue numbers follow that pathway's proteins.

References, PMID: 10918587, 11057895, 15863030, 12558974, 12089343

Parent pathway: Downstream signaling of activated FGFR4

Steps in order:

(1) Binding of PIK3 regulatory alpha subunit to GRB2:GAB1
Reaction: GRB2:GAB1 + PIK3R1 -> GRB2:GAB1:PIK3R1
Compartment: cytosol
Where:
  GRB2:GAB1 = complex of GAB1, GRB2-1
  GRB2:GAB1:PIK3R1 = complex of GRB2:GAB1, PIK3R1
References, PMID: 11606067
Follows, from another pathway: Binding of GRB2 to GAB1 (in GAB1 signalosome)
Next: step 5, step 2
Leads on, in another pathway, to: Activated FGFR3:p-FRS2:p-PPTN11 binds GRB2:GAB1:PI3KR1 (in PI-3K cascade:FGFR3); Activated FGFR1:p-FRS2 binds GRB2:GAB1:PIK3R1 (in PI-3K cascade:FGFR1); Activated FGFR2:p-FRS2:p-PPTN11 binds GRB2:GAB1:PI3KR1 (in PI-3K cascade:FGFR2); Activated FGFR1:p-FRS2:p-PPTN11 binds GRB2:GAB1:PI3KR1 (in PI-3K cascade:FGFR1); Activated FGFR3:p-FRS2 binds GRB2:GAB1:PIK3R1 (in PI-3K cascade:FGFR3); Activated FGFR2:p-FRS2 binds GRB2:GAB1:PIK3R1 (in PI-3K cascade:FGFR2)

(2) Activated FGFR4:p-FRS2:p-PPTN11 binds GRB2:GAB1:PI3KR1
Reaction: Activated FGFR4:p-FRS2:p-PTPN11 [plasma membrane] + GRB2:GAB1:PIK3R1 [cytosol] -> Activated FGFR4:p-FRS2:p-PTPN11:GRB2:GAB1:PIK3R1 [plasma membrane]
Where:
  Activated FGFR4:p-FRS2:p-PTPN11 = complex of p-Y542,Y580-PTPN11, Activated FGFR4:p-FRS2
  p-Y542,Y580-PTPN11: with O4'-phospho-L-tyrosine at 542, O4'-phospho-L-tyrosine at 580
  Activated FGFR4:p-FRS2 = complex of p-6Y-FRS2(1-508), Activated FGFR4
  p-6Y-FRS2(1-508): with O4'-phospho-L-tyrosine at 436, O4'-phospho-L-tyrosine at 196, O4'-phospho-L-tyrosine at 306, O4'-phospho-L-tyrosine at 349, O4'-phospho-L-tyrosine at 392, O4'-phospho-L-tyrosine at 471
  Activated FGFR4 = any of Activated FGFR4 homodimer, Activated FGFR4 bound to FGF19:BetaKlotho
  Activated FGFR4 homodimer = complex of 2 FGFR4-binding FGFs, 2 p-5Y-FGFR4, HS
  FGFR4-binding FGFs = any of FGF1, FGF2(143-288) homologue A0A8I3NHF3, FGF4, FGF6, FGF8-1, FGF9, FGF16, FGF17-1, FGF18, FGF19, FGF20, GalNAc-T178-FGF23(25-251)
  GalNAc-T178-FGF23(25-251): with O-(N-acetylamino)galactosyl-L-threonine at 178
  p-5Y-FGFR4: with O4'-phospho-L-tyrosine at 643, O4'-phospho-L-tyrosine at 642, O4'-phospho-L-tyrosine at 719, O4'-phospho-L-tyrosine at 754, O4'-phospho-L-tyrosine at 764
  HS = heparan sulfate
  Activated FGFR4 bound to FGF19:BetaKlotho = complex of 2 p-5Y-FGFR4, 2 KLB, 2 FGF19
  Activated FGFR4:p-FRS2:p-PTPN11:GRB2:GAB1:PIK3R1 = complex of Activated FGFR4:p-FRS2:p-PTPN11, GRB2:GAB1:PIK3R1
References, PMID: 9632781, 11353842, 9299490, 9045692
Follows, from another pathway: Activated FGFR4 phosphorylates PPTN11 (in FRS-mediated FGFR4 signaling)
Next: step 3

(3) Activated FGFR4:p-FRS2:p-PPTN11:GRB2:GAB1:PIK3R1binds PIK3CA
Reaction: PIK3CA [cytosol] + Activated FGFR4:p-FRS2:p-PTPN11:GRB2:GAB1:PIK3R1 [plasma membrane] -> Activated FGFR4:p-FRS2:p-PTPN11:GRB2:GAB1:PI3K [plasma membrane]
Where:
  Activated FGFR4:p-FRS2:p-PTPN11:GRB2:GAB1:PI3K = complex of PIK3CA, Activated FGFR4:p-FRS2:p-PTPN11:GRB2:GAB1:PIK3R1
References, PMID: 11353842, 15863030, 11606067, 10648629, 19805105, 21827948
Next: step 4
Leads on, in another pathway, to: PI3K phosphorylates PIP2 to PIP3 (in PI3K/AKT Signaling)

(4) FGFR4- and PTPN11-associated PI3K phosphorylates PIP2 to PIP3
Reaction: ATP [cytosol] + PIP2 [plasma membrane] -> PIP3 [plasma membrane] + ADP [cytosol]
Catalyst: Activated FGFR4:p-FRS2:p-PTPN11:GRB2:GAB1:PI3K [plasma membrane], 1-phosphatidylinositol-4,5-bisphosphate 3-kinase activity (EC 2.7.1.153)
Where:
  PIP2 = 1-phosphatidyl-1D-myo-inositol 4,5-bisphosphate(5-)
  PIP3 = 1-phosphatidyl-1D-myo-inositol 3,4,5-trisphosphate(7-)
References, PMID: 11353842, 15863030

(5) Activated FGFR4:p-FRS2 binds GRB2:GAB1:PIK3R1
Reaction: GRB2:GAB1:PIK3R1 [cytosol] + Activated FGFR4:p-FRS2 [plasma membrane] -> Activated FGFR4:p-FRS2:GRB2:GAB1:PIK3R1 [plasma membrane]
Where:
  Activated FGFR4:p-FRS2:GRB2:GAB1:PIK3R1 = complex of GRB2:GAB1:PIK3R1, Activated FGFR4:p-FRS2
References, PMID: 9182757, 9632781, 11353842, 14534538
Follows, from another pathway: Activated FGFR4 phosphorylates FRS2 (in FRS-mediated FGFR4 signaling)
Next: step 6

(6) Activated FGFR4:p-FRS2:GRB2:GAB1:PI3KR1 binds PIK3CA
Reaction: PIK3CA [cytosol] + Activated FGFR4:p-FRS2:GRB2:GAB1:PIK3R1 [plasma membrane] -> Activated FGFR4:p-FRS2:GRB2:GAB1:PI3K [plasma membrane]
Where:
  Activated FGFR4:p-FRS2:GRB2:GAB1:PI3K = complex of PIK3CA, Activated FGFR4:p-FRS2:GRB2:GAB1:PIK3R1
References, PMID: 11353842, 15863030, 11606067, 10648629, 19805105, 21827948
Next: step 7
Leads on, in another pathway, to: PI3K phosphorylates PIP2 to PIP3 (in PI3K/AKT Signaling)

(7) FGFR4-associated PI3K phosphorylates PIP2 to PIP3
Reaction: ATP [cytosol] + PIP2 [plasma membrane] -> PIP3 [plasma membrane] + ADP [cytosol]
Catalyst: Activated FGFR4:p-FRS2:GRB2:GAB1:PI3K [plasma membrane], 1-phosphatidylinositol-4,5-bisphosphate 3-kinase activity (EC 2.7.1.153)
References, PMID: 11353842

Genes (20): A0A8I3NHF3, FGF1, FGF16, FGF17, FGF18, FGF19, FGF20, FGF23, FGF4, FGF6, FGF8, FGF9, FGFR4, FRS2, GAB1, GRB2, KLB, PIK3CA, PIK3R1, PTPN11